MapMan bin: RNA processing > pre-mRNA splicing > spliceosome-associated non-snRNP MOS4-associated complex (MAC) > core components > component MAC3
Species: Triticum turgidum
Database: MapMan bin assignment (PLAZA 5.0)
Identifier: 16.2.5.1.4
Parent bin: RNA processing > pre-mRNA splicing > spliceosome-associated non-snRNP MOS4-associated complex (MAC) > core components

Genes assigned to this bin (4):
TRITD1Av1G091240, TRITD4Bv1G192060, TRITD1Bv1G094300, TRITD5Av1G243680
